MapMan bin: Redox homeostasis > ascorbate-based redox regulation > ascorbate metabolism > L-galactose biosynthesis pathway > L-galactono-1,4-lactone dehydrogenase (GLDH)
Species: Lupinus albus
Database: MapMan bin assignment (PLAZA 5.0)
Identifier: 10.5.6.1.8
Parent bin: Redox homeostasis > ascorbate-based redox regulation > ascorbate metabolism > L-galactose biosynthesis pathway

Genes assigned to this bin (1):
- Lalb_Chr02g0156511
